Gluconeogenesis in Xenorhabdus cabanillasii

Class: Carbohydrate biosynthesis. Proteins placed by automatic annotation (unreviewed entries).

Member: pyruvate, water dikinase (EC 2.7.9.2). Genes: BDD26_2877 (A0A3D9UTH7)
  pyruvate + ATP + H2O = phosphoenolpyruvate + AMP + phosphate + 2 H(+) [RHEA:11364]
Member: glucose-6-phosphate isomerase (EC 5.3.1.9). Genes: pgi (BDD26_0921, A0A3D9UJY9)
  alpha-D-glucose 6-phosphate = beta-D-fructose 6-phosphate [RHEA:11816]
Member: triose-phosphate isomerase (EC 5.3.1.1). Genes: tpiA (BDD26_0159, A0A3D9UG58)
  D-glyceraldehyde 3-phosphate = dihydroxyacetone phosphate [RHEA:18585]
Member: phosphoenolpyruvate carboxykinase (ATP) (EC 4.1.1.49). Genes: pckA (BDD26_1267, A0A3D9UFB3)
  oxaloacetate + ATP = phosphoenolpyruvate + ADP + CO2 [RHEA:18617]
